One subsystem of Gut microbiome atlas model msp_0781, a genome-scale metabolic model of unclassified Christensenellaceae-Catabacteriaceae (metagenomic species pangenome msp_0781): 8 reactions.
The model file names no subsystems; reactions are grouped by the subsystem or pathway that their identifiers have in BiGG, VMH, KEGG or MetaCyc, so a group may be only a fragment of its pathway.

reaction | equation | compartment | EC | gene rule | PMID
Taurocholate amidohydrolase | H2O + Taurocholate <-> Taurine + Cholate | cytosol | 3.5.1.24 | - | -
chenodeoxycholoyltaurine amidohydrolase | H2O + Taurochenodeoxycholate <-> Taurine + Chenodiol | cytosol | 3.5.1.24, 3.5.1.74 | - | -
Glycochenodeoxycholate amidohydrolase | H2O + Glycochenodeoxycholate <-> Glycine + Chenodiol | cytosol | 3.5.1.24 | - | -
Glycocholate amidohydrolase | H2O + Glycocholate <-> Glycine + Cholate | cytosol | 3.5.1.24 | - | -
3alpha,7alpha-Dihydroxy-5beta-cholestane:NAD+ oxidoreductase | NADH + H+ + 7alpha-Hydroxy-5beta-cholestan-3-one -> NAD + 5beta-Cholestane-3alpha,7alpha-diol | cytosol | 1.1.1.50, 1.1.1.53 | - | -
3alpha,7alpha-Dihydroxy-5beta-cholestane:NADP+ oxidoreductase | NADPH + H+ + 7alpha-Hydroxy-5beta-cholestan-3-one -> NADP + 5beta-Cholestane-3alpha,7alpha-diol | cytosol | 1.1.1.50, 1.1.1.53 | - | -
3alpha,7alpha,12alpha-Trihydroxy-5beta-cholestane:NAD+ | NADH + H+ + 7alpha,12alpha-Dihydroxy-5beta-cholestan-3-one -> NAD + 3alpha,7alpha,12alpha-Trihydroxycoprostane | cytosol | 1.1.1.50, 1.1.1.53 | - | -
3alpha,7alpha,12alpha-Trihydroxy-5beta-cholestane:NADP+ | NADPH + H+ + 7alpha,12alpha-Dihydroxy-5beta-cholestan-3-one -> NADP + 3alpha,7alpha,12alpha-Trihydroxycoprostane | cytosol | 1.1.1.50, 1.1.1.53 | - | -

Subsystem: Primary bile acid biosynthesis